Organism: Enterocloster clostridioformis. Proteins placed by automatic annotation (unreviewed entries).

Sub-pathway: (S)-lactate from pyruvate
Step 1 of 1: L-lactate dehydrogenase (EC 1.1.1.27). Genes: ldh (NCTC11224_02531, A0A174P3D9)
  (S)-lactate + NAD(+) = pyruvate + NADH + H(+) [RHEA:23444]

Pathway: pyruvate fermentation to lactate (fermentation) in Enterocloster clostridioformis.
